MapMan bin: Cellular respiration > oxidative phosphorylation > NADH dehydrogenase complex > non-core modules > component NDUFC1/KFYI
Species: Spirodela polyrhiza
Database: MapMan bin assignment (MapMan store resource 545)
Identifier: 2.4.1.4.6
Parent bin: Cellular respiration > oxidative phosphorylation > NADH dehydrogenase complex > non-core modules

Genes assigned to this bin (1):
- spipo14g0046200
